# Photosynthesis > photophosphorylation > photosystem II > PS-II complex > oxygen-evolving center (OEC) extrinsic components > component OEC23/PsbP

Organism: Chlamydomonas reinhardtii
Source: MapMan bin assignment (PLAZA 5.0)

Genes assigned to this bin (1):
- CHLRE_12g550850v5 (uncharacterized protein)

Identifier: 1.1.1.2.2.2
Parent bin: Photosynthesis > photophosphorylation > photosystem II > PS-II complex > oxygen-evolving center (OEC) extrinsic components
